A KEGG organism pathway
Organism: Chryseobacterium piperi (Prokaryotes > Bacteria > Bacteroidota > Chryseobacterium)
Projected from a reference pathway through KEGG orthologs, so not all of it need apply to this organism.

## Genes
  CJF12_12070: preprotein translocase subunit SecY [K03076]
  secE (CJF12_17155): preprotein translocase subunit SecE [K03073]
  secG (CJF12_09750): preprotein translocase subunit SecG [K03075]
  CJF12_06860: protein translocase subunit SecDF [K12257]
  yajC (CJF12_16740): preprotein translocase subunit YajC [K03210]
  CJF12_17580: membrane protein insertase YidC [K03217]
  secA (CJF12_14885): preprotein translocase subunit SecA [K03070; EC 7.4.2.8]
  CJF12_03075: signal recognition particle protein [K03106; EC 3.6.5.4]
  ffs (CJF12_03345): signal recognition particle sRNA small type [K01983]
  CJF12_18255: signal recognition particle-docking protein FtsY [K03110]
  CJF12_11630: twin-arginine translocase TatA/TatE family subunit [K03116]
  tatC (CJF12_02695): twin-arginine translocase subunit TatC [K03118]
  lepB (CJF12_08955): signal peptidase I [K03100; EC 3.4.21.89]
  CJF12_15755: lipoprotein signal peptidase [K03101; EC 3.4.23.36]

Name of this pathway: Protein export - Chryseobacterium piperi
KEGG pathway cpip03060
Class: Genetic Information Processing > Folding, sorting and degradation
